Glycerophospholipid metabolism - Desemzia incerta
KEGG pathway dinc00564
Organism: Desemzia incerta (Prokaryotes > Bacteria > Bacilli > Desemzia)
Derived from the reference map by orthology, which does not show that the pathway is active here.
Class: Metabolism > Lipid metabolism

[Reactions]
- Phosphatidate => CDP-diacylglycerol. CTP + Phosphatidate <=> Diphosphate + CDP-diacylglycerol (R01799, EC 2.7.7.41). Catalysed by phosphatidate cytidylyltransferase: QNK01_09835.
- 1,2-Diacyl-sn-glycerol => Phosphatidate. ATP + 1,2-Diacyl-sn-glycerol <=> ADP + Phosphatidate (R02240, EC 2.7.1.107). Catalysed by diacylglycerol kinase (ATP): QNK01_11475.
- sn-Glycero-3-phosphocholine => sn-Glycerol 3-phosphate + Choline. sn-Glycero-3-phosphocholine + H2O <=> Choline + sn-Glycerol 3-phosphate (R01030, EC 3.1.4.46). Catalysed by glycerophosphoryl diester phosphodiesterase: QNK01_10700.
- sn-Glycerol 3-phosphate <=> Glycerone phosphate. sn-Glycerol 3-phosphate + NAD+ <=> Glycerone phosphate + NADH + H+ (R00842, EC 1.1.1.94). Catalysed by glycerol-3-phosphate dehydrogenase (NAD(P)+): QNK01_06065.
- 1-Acyl-sn-glycerol 3-phosphate => Phosphatidate. Phosphatidate + CoA <=> 1-Acyl-sn-glycerol 3-phosphate + Acyl-CoA (R02241, EC 2.3.1.51). Catalysed by 1-acyl-sn-glycerol-3-phosphate acyltransferase: QNK01_09880.
- sn-Glycerol 3-phosphate <=> Glycerone phosphate. sn-Glycerol 3-phosphate + NADP+ <=> Glycerone phosphate + NADPH + H+ (R00844, EC 1.1.1.94). Catalysed by glycerol-3-phosphate dehydrogenase (NAD(P)+): QNK01_06065.
- sn-Glycerol 3-phosphate <=> Glycerone phosphate. sn-Glycerol 3-phosphate + Oxygen <=> Glycerone phosphate + Hydrogen peroxide (R00846, EC 1.1.3.21). Catalysed by alpha-glycerophosphate oxidase: glpO (QNK01_04420).
- sn-Glycerol 3-phosphate => 1-Acyl-sn-glycerol 3-phosphate. Acyl phosphate + sn-Glycerol 3-phosphate <=> 1-Acyl-sn-glycerol 3-phosphate + Orthophosphate (R12241, EC 2.3.1.275). Catalysed by acyl phosphate:glycerol-3-phosphate acyltransferase: plsY (QNK01_09200).
- sn-Glycero-3-phosphoethanolamine => Ethanolamine + sn-Glycerol 3-phosphate. sn-Glycero-3-phosphoethanolamine + H2O <=> Ethanolamine + sn-Glycerol 3-phosphate (R01470, EC 3.1.4.46). Catalysed by glycerophosphoryl diester phosphodiesterase: QNK01_10700.
- CDP-diacylglycerol => Phosphatidylglycerophosphate. CDP-diacylglycerol + sn-Glycerol 3-phosphate <=> CMP + Phosphatidylglycerophosphate (R01801, EC 2.7.8.5). Catalysed by CDP-diacylglycerol---glycerol-3-phosphate 3-phosphatidyltransferase: pgsA (QNK01_07365).
- CDP-diacylglycerol + Phosphatidylglycerol => Cardiolipin. Phosphatidylglycerol + CDP-diacylglycerol <=> Cardiolipin + CMP (R02030, EC 2.7.8.41). Catalysed by cardiolipin synthase (CMP-forming): QNK01_10105.
- Phosphatidylglycerol => Cardiolipin. 2 Phosphatidylglycerol <=> Cardiolipin + Glycerol (R07390, EC 2.7.8.-). Catalysed by cardiolipin synthase A/B: cls (QNK01_08550).
